# Glycerophospholipid metabolism - Ricinus communis (castor bean)
KEGG pathway rcu00564
Organism: Ricinus communis (castor bean) (Eukaryotes > Plants > Eudicots > Spurge family)
Genes are placed on KEGG's reference pathway by orthology. The organism may not use every step.
Class: Metabolism > Lipid metabolism

Phosphatidylethanolamine (PE) biosynthesis, ethanolamine => PE (module M00092, complete in this genome)
1. Ethanolamine => Ethanolamine phosphate. ATP + Ethanolamine <=> ADP + Ethanolamine phosphate (R01468, EC 2.7.1.82). Catalysed by ethanolamine kinase: 8275862; choline/ethanolamine kinase: 8283222, 8277194.
2. Ethanolamine phosphate => CDP-ethanolamine. CTP + Ethanolamine phosphate <=> Diphosphate + CDP-ethanolamine (R02038, EC 2.7.7.14). Catalysed by ethanolamine-phosphate cytidylyltransferase: 8283038, 8275052.
3. CDP-ethanolamine => Phosphatidylethanolamine. CDP-ethanolamine + 1,2-Diacyl-sn-glycerol <=> CMP + Phosphatidylethanolamine (R02057, EC 2.7.8.1). Catalysed by ethanolaminephosphotransferase: 8264528.

Phosphatidylcholine (PC) biosynthesis, choline => PC (module M00090, partly present)
1. Choline => Choline phosphate. ATP + Choline <=> ADP + Choline phosphate (R01021, EC 2.7.1.32). Catalysed by choline/ethanolamine kinase: 8283222, 8277194.
2. Choline phosphate => CDP-choline. CTP + Choline phosphate <=> Diphosphate + CDP-choline (R01890, EC 2.7.7.15). Catalysed by choline-phosphate cytidylyltransferase: 8280387.
3. CDP-choline => Phosphatidylcholine. Reaction R01321. No gene is listed for this step.

Phosphatidylethanolamine (PE) biosynthesis, PA => PS => PE (module M00093, partly present)
1. Phosphatidate => CDP-diacylglycerol. CTP + Phosphatidate <=> Diphosphate + CDP-diacylglycerol (R01799, EC 2.7.7.41). Catalysed by phosphatidate cytidylyltransferase: 8265854, 8277945, 8268125.
2. CDP-diacylglycerol => Phosphatidylserine. Reaction R01800. No gene is listed for this step.
3. Phosphatidylserine => Phosphatidylethanolamine. Phosphatidylserine <=> Phosphatidylethanolamine + CO2 (R02055, EC 4.1.1.65). Catalysed by phosphatidylserine decarboxylase: 8267722, 8263273.

Further reactions
Phosphatidyl-N-methylethanolamine => Phosphatidyl-N-dimethylethanolamine. S-Adenosyl-L-methionine + Phosphatidyl-N-methylethanolamine <=> S-Adenosyl-L-homocysteine + Phosphatidyl-N-dimethylethanolamine (R03424, EC 2.1.1.71). Catalysed by phosphatidyl-N-methylethanolamine N-methyltransferase: 8280240.
Phosphatidyl-N-dimethylethanolamine => Phosphatidylcholine. S-Adenosyl-L-methionine + Phosphatidyl-N-dimethylethanolamine <=> S-Adenosyl-L-homocysteine + Phosphatidylcholine (R01320, EC 2.1.1.71). Catalysed by phosphatidyl-N-methylethanolamine N-methyltransferase: 8280240.
Phosphatidylcholine => Phosphatidate. Phosphatidylcholine + H2O <=> Phosphatidate + Choline (R01310, EC 3.1.4.4). Catalysed by phospholipase D1/2: 8282326, 8267707, 8258491, 8259456, 8266973, 8267839, 8265386, 8267043, 8287126, 8275894, 8278778; phospholipase D3/4: 8274183.
Phosphatidate => 1,2-Diacyl-sn-glycerol. Phosphatidate + H2O <=> 1,2-Diacyl-sn-glycerol + Orthophosphate (R02239, EC 3.1.3.4). Catalysed by phosphatidate phosphatase LPIN: 8278892, 8278893; diacylglycerol diphosphate phosphatase / phosphatidate phosphatase: 8286386, 8275090, 8275089, 8265030.
1,2-Diacyl-sn-glycerol => Phosphatidate. ATP + 1,2-Diacyl-sn-glycerol <=> ADP + Phosphatidate (R02240, EC 2.7.1.107). Catalysed by diacylglycerol kinase (ATP): 8284459, 8267910, 8284984, 8282443.
Phosphatidylcholine => Choline phosphate + 1,2-Diacyl-sn-glycerol. Phosphatidylcholine + H2O <=> 1,2-Diacyl-sn-glycerol + Choline phosphate (R01312, EC 3.1.4.3). Catalysed by phospholipase C: 8269216, 8286441, 8258213, 8284265.
Phosphatidylcholine => 1-Acyl-sn-glycero-3-phosphocholine. Phosphatidylcholine + H2O <=> 1-Acyl-sn-glycero-3-phosphocholine + Fatty acid (R01315, EC 3.1.1.4). Catalysed by secretory phospholipase A2: 8289506; TAG lipase / steryl ester hydrolase / phospholipase A2 / LPA acyltransferase: 8268026.
1-Acyl-sn-glycero-3-phosphocholine => Phosphatidylcholine. Acyl-CoA + 1-Acyl-sn-glycero-3-phosphocholine <=> CoA + Phosphatidylcholine (R01318, EC 2.3.1.23). Catalysed by lysophosphatidylcholine acyltransferase / lyso-PAF acetyltransferase: 8288892, 8258486; lysophospholipid acyltransferase: 8265410.
Phosphatidylcholine => 2-Acyl-sn-glycero-3-phosphocholine. Phosphatidylcholine + H2O <=> 2-Acyl-sn-glycero-3-phosphocholine + Fatty acid (R01316, EC 3.1.1.32). Catalysed by phospholipase A1: 8277437, 8277438; phospholipase A1: 8274245, 8259827.
sn-Glycero-3-phosphocholine => sn-Glycerol 3-phosphate + Choline. sn-Glycero-3-phosphocholine + H2O <=> Choline + sn-Glycerol 3-phosphate (R01030, EC 3.1.4.46). Catalysed by glycerophosphoryl diester phosphodiesterase: 8284425; glycerophosphodiester phosphodiesterase: 8274303, 8285297.
sn-Glycerol 3-phosphate <=> Glycerone phosphate. sn-Glycerol 3-phosphate + NAD+ <=> Glycerone phosphate + NADH + H+ (R00842, EC 1.1.1.8). Catalysed by glycerol-3-phosphate dehydrogenase (NAD+): 8260718, 8259559, 8284761, 8260340.
1-Acyl-sn-glycerol 3-phosphate => Phosphatidate. Phosphatidate + CoA <=> 1-Acyl-sn-glycerol 3-phosphate + Acyl-CoA (R02241, EC 2.3.1.51). Catalysed by 1-acyl-sn-glycerol-3-phosphate acyltransferase: 8264823; lysocardiolipin and lysophospholipid acyltransferase: 8260938, 8279536; lysophospholipid acyltransferase: 8265410; lysophosphatidic acid acyltransferase / lysophosphatidylinositol acyltransferase: 8274437, 8274438, 8278956; TAG lipase / steryl ester hydrolase / phospholipase A2 / LPA acyltransferase: 8268026.
sn-Glycerol 3-phosphate <=> Glycerone phosphate. sn-Glycerol 3-phosphate + FAD <=> Glycerone phosphate + FADH2 (R00848, EC 1.1.5.3). Catalysed by glycerol-3-phosphate dehydrogenase: 8260136.
sn-Glycerol 3-phosphate => 1-Acyl-sn-glycerol 3-phosphate. sn-Glycerol 3-phosphate + Acyl-CoA <=> 1-Acyl-sn-glycerol 3-phosphate + CoA (R00851, EC 2.3.1.15). Catalysed by glycerol-3-phosphate O-acyltransferase: 8278521; glycerol-3-phosphate O-acyltransferase 3/4: 8282960; glycerol-3-phosphate acyltransferase: 8278117, 8258402, 8261892, 8263008, 8269392, 8267306.
CDP-glycerol => sn-Glycerol 3-phosphate. CDP-glycerol + H2O <=> CMP + sn-Glycerol 3-phosphate (R00855, EC 3.6.1.16). Catalysed by manganese-dependent ADP-ribose/CDP-alcohol diphosphatase: 8278270.
Acyl-CoA + sn-Glycerol 3-phosphate => 2-Acyl-sn-glycerol 3-phosphate. sn-Glycerol 3-phosphate + Acyl-CoA <=> 2-Acyl-sn-glycerol 3-phosphate + CoA (R06872, EC 2.3.1.198). Catalysed by glycerol-3-phosphate acyltransferase: 8278117, 8258402, 8261892, 8263008, 8269392, 8267306.
Phosphatidylserine => 2-Acyl-sn-glycero-3-phosphoserine. Phosphatidylserine + H2O <=> 2-Acyl-sn-glycero-3-phosphoserine + Fatty acid (R04034, EC 3.1.1.32). Catalysed by phospholipase A1: 8277437, 8277438; phospholipase A1: 8274245, 8259827.
2-Acyl-sn-glycero-3-phosphocholine => sn-Glycero-3-phosphocholine. 2-Acyl-sn-glycero-3-phosphocholine + H2O <=> sn-Glycero-3-phosphocholine + Fatty acid (R02747, EC 3.1.1.5). Catalysed by lysophospholipase II: 8278564, 8271389, 8269554.
Phosphatidylethanolamine => Phosphatidate. Phosphatidylethanolamine + H2O <=> Ethanolamine + Phosphatidate (R02051, EC 3.1.4.4). Catalysed by phospholipase D1/2: 8282326, 8267707, 8258491, 8259456, 8266973, 8267839, 8265386, 8267043, 8287126, 8275894, 8278778; phospholipase D3/4: 8274183.
Phosphatidylethanolamine => Ethanolamine phosphate + 1,2-Diacyl-sn-glycerol. Phosphatidylethanolamine + H2O <=> 1,2-Diacyl-sn-glycerol + Ethanolamine phosphate (R02052, EC 3.1.4.3). Catalysed by phospholipase C: 8269216, 8286441, 8258213, 8284265.
Ethanolamine phosphate => N-Methylethanolamine phosphate. S-Adenosyl-L-methionine + Ethanolamine phosphate <=> S-Adenosyl-L-homocysteine + N-Methylethanolamine phosphate (R02037, EC 2.1.1.103). Catalysed by phosphoethanolamine N-methyltransferase: 8286323.
N-Methylethanolamine phosphate => Phosphodimethylethanolamine. S-Adenosyl-L-methionine + N-Methylethanolamine phosphate <=> S-Adenosyl-L-homocysteine + Phosphodimethylethanolamine (R06868, EC 2.1.1.103). Catalysed by phosphoethanolamine N-methyltransferase: 8286323.
Phosphodimethylethanolamine => Choline phosphate. S-Adenosyl-L-methionine + Phosphodimethylethanolamine <=> S-Adenosyl-L-homocysteine + Choline phosphate (R06869, EC 2.1.1.103). Catalysed by phosphoethanolamine N-methyltransferase: 8286323.
Phosphatidylethanolamine => 1-Acyl-sn-glycero-3-phosphoethanolamine. Phosphatidylethanolamine + H2O <=> 1-Acyl-sn-glycero-3-phosphoethanolamine + Fatty acid (R02053, EC 3.1.1.4). Catalysed by secretory phospholipase A2: 8289506; TAG lipase / steryl ester hydrolase / phospholipase A2 / LPA acyltransferase: 8268026.
sn-Glycero-3-phosphoethanolamine => Ethanolamine + sn-Glycerol 3-phosphate. sn-Glycero-3-phosphoethanolamine + H2O <=> Ethanolamine + sn-Glycerol 3-phosphate (R01470, EC 3.1.4.46). Catalysed by glycerophosphoryl diester phosphodiesterase: 8284425; glycerophosphodiester phosphodiesterase: 8274303, 8285297.
1-Acyl-sn-glycero-3-phosphoethanolamine => Phosphatidylethanolamine. Phosphatidylethanolamine + CoA <=> 1-Acyl-sn-glycero-3-phosphoethanolamine + Acyl-CoA (R04480, EC 2.3.1.23). Catalysed by lysophospholipid acyltransferase: 8265410.
Phosphatidylethanolamine => 2-Acyl-sn-glycero-3-phosphoethanolamine. Phosphatidylethanolamine + H2O <=> 2-Acyl-sn-glycero-3-phosphoethanolamine + Fatty acid (R02054, EC 3.1.1.32). Catalysed by phospholipase A1: 8277437, 8277438; phospholipase A1: 8274245, 8259827.
2-Acyl-sn-glycero-3-phosphoethanolamine => sn-Glycero-3-phosphoethanolamine. 2-Acyl-sn-glycero-3-phosphoethanolamine + H2O <=> Fatty acid + sn-Glycero-3-phosphoethanolamine (R03417, EC 3.1.1.5). Catalysed by lysophospholipase II: 8278564, 8271389, 8269554.
Phosphatidylethanolamine => Phosphatidylserine. Phosphatidylethanolamine + L-Serine <=> Phosphatidylserine + Ethanolamine (R07376, EC 2.7.8.29). Catalysed by phosphatidylserine synthase 2: 8275111.
CDP-diacylglycerol => Phosphatidylglycerophosphate. CDP-diacylglycerol + sn-Glycerol 3-phosphate <=> CMP + Phosphatidylglycerophosphate (R01801, EC 2.7.8.5). Catalysed by CDP-diacylglycerol---glycerol-3-phosphate 3-phosphatidyltransferase: 8264794.
Phosphatidylglycerophosphate => Phosphatidylglycerol. Phosphatidylglycerophosphate + H2O <=> Phosphatidylglycerol + Orthophosphate (R02029, EC 3.1.3.27). Catalysed by phosphatidylglycerophosphatase: 8277811.
Phosphatidylglycerol => 1,2-Diacyl-sn-glycerol + 1,2-Diacyl-sn-glycerol. Phosphatidylglycerol + H2O <=> 1,2-Diacyl-sn-glycerol + sn-Glycerol 3-phosphate (R02027, EC 3.1.4.3). Catalysed by phospholipase C: 8269216, 8286441, 8258213, 8284265.
CDP-diacylglycerol + Phosphatidylglycerol => Cardiolipin. Phosphatidylglycerol + CDP-diacylglycerol <=> Cardiolipin + CMP (R02030, EC 2.7.8.41). Catalysed by cardiolipin synthase (CMP-forming): 8284224.
Monolysocardiolipin => Cardiolipin. Acyl-CoA + Monolysocardiolipin <=> CoA + Cardiolipin (R09037, EC 2.3.1.-). Catalysed by monolysocardiolipin acyltransferase: 8287087, 8258766; lysocardiolipin and lysophospholipid acyltransferase: 8260938, 8279536.
CDP-diacylglycerol => 1-Phosphatidyl-D-myo-inositol. CDP-diacylglycerol + myo-Inositol <=> CMP + 1-Phosphatidyl-D-myo-inositol (R01802, EC 2.7.8.11). Catalysed by CDP-diacylglycerol--inositol 3-phosphatidyltransferase: 8270671.
1-Acylglycerophosphoinositol => 1-Phosphatidyl-D-myo-inositol. Acyl-CoA + 1-Acylglycerophosphoinositol <=> CoA + 1-Phosphatidyl-D-myo-inositol (R09034, EC 2.3.1.-). Catalysed by lysocardiolipin and lysophospholipid acyltransferase: 8260938, 8279536; lysophospholipid acyltransferase: 8265410; lysophosphatidic acid acyltransferase / lysophosphatidylinositol acyltransferase: 8274437, 8274438, 8278956.
1-Acyl-sn-glycero-3-phosphoserine => Phosphatidylserine. Acyl-CoA + 1-Acyl-sn-glycero-3-phosphoserine <=> CoA + Phosphatidylserine (R09035, EC 2.3.1.-). Catalysed by lysophospholipid acyltransferase: 8265410.
1-Acyl-sn-glycero-3-phosphoglycerol => Phosphatidylglycerol. Acyl-CoA + 1-Acyl-sn-glycero-3-phosphoglycerol <=> CoA + Phosphatidylglycerol (R09036, EC 2.3.1.-). Catalysed by lysophosphatidylcholine acyltransferase / lyso-PAF acetyltransferase: 8288892, 8258486; lysocardiolipin and lysophospholipid acyltransferase: 8260938, 8279536; lysophospholipid acyltransferase: 8265410.
L-Serine => Ethanolamine. L-Serine <=> Ethanolamine + CO2 (R12757, EC 4.1.1.-). Catalysed by serine decarboxylase: 8266719.

Modules complete in this genome
Phosphatidylethanolamine (PE) biosynthesis, ethanolamine => PE (M00092)
